Lipopolysaccharide biosynthesis in Methylomicrobium album BG8

Class: Bacterial outer membrane biogenesis. Proteins placed by automatic annotation (unreviewed entries).

Member: 3-deoxy-8-phosphooctulonate synthase (EC 2.5.1.55). Genes: kdsA (Metal_1426, H8GK87)
  D-arabinose 5-phosphate + phosphoenolpyruvate + H2O = 3-deoxy-alpha-D-manno-2-octulosonate-8-phosphate + phosphate [RHEA:14053]
